Organism: Actinokineospora cianjurensis. Proteins placed by automatic annotation (unreviewed entries).

Sub-pathway: GMP from XMP (L-Gln route)
Step 1 of 1: GMP synthase (glutamine-hydrolyzing) (EC 6.3.5.2). Genes: guaA (CLV68_1414, A0A421B9N1)
  XMP + L-glutamine + ATP + H2O = GMP + L-glutamate + AMP + diphosphate + 2 H(+) [RHEA:11680]

Pathway: GMP biosynthesis (purine metabolism) in Actinokineospora cianjurensis.
